Organism: Polystyrenella longa. Proteins placed by automatic annotation (unreviewed entries).

Sub-pathway: D-ribose 5-phosphate from beta-D-ribopyranose
Step 2 of 2: ribokinase (EC 2.7.1.15). Genes: rbsK_1 (Pla110_26750, A0A518CNY8)
  D-ribose + ATP = D-ribose 5-phosphate + ADP + H(+) [RHEA:13697]

Pathway: D-ribose degradation (carbohydrate metabolism) in Polystyrenella longa.
